L-valine degradation in Macrostomum lignano

Class: Amino-acid degradation. Proteins placed by automatic annotation (unreviewed entries).

Member: 3-hydroxyisobutyrate dehydrogenase (EC 1.1.1.31). Genes: A0A1I8GD23, A0A1I8GDQ4, BOX15_Mlig008395g5 (A0A267DCH9), BOX15_Mlig021356g1 (A0A267FPT2)
  3-hydroxy-2-methylpropanoate + NAD(+) = 2-methyl-3-oxopropanoate + NADH + H(+) [RHEA:17681]
Member: 3-hydroxyisobutyryl-CoA hydrolase (EC 3.1.2.4). Genes: A0A1I8G6T9, A0A1I8G9A0, A0A1I8G9E6, A0A1I8GAC6, A0A1I8GI82, A0A1I8J8H0, BOX15_Mlig003085g2 (A0A267E880), BOX15_Mlig015925g3 (A0A267FLC3), BOX15_Mlig006793g2 (A0A267G8T8), BOX15_Mlig010285g3 (A0A267H967)
  3-hydroxy-2-methylpropanoyl-CoA + H2O = 3-hydroxy-2-methylpropanoate + CoA + H(+) [RHEA:20888]
